Lipid metabolism > glycerolipid biosynthesis > phosphatidylethanolamine > CDP-ethanolamine pathway > serine decarboxylase
Triticum turgidum, MapMan bin assignment (PLAZA 5.0)

Identifier: 5.2.4.1.1
Parent bin: Lipid metabolism > glycerolipid biosynthesis > phosphatidylethanolamine > CDP-ethanolamine pathway

Genes assigned to this bin (4):
TRITD2Av1G182480, TRITD2Bv1G149630, TRITD3Av1G277820, TRITD3Av1G278210
